Organism: Anthoceros agrestis
Source: MapMan bin assignment (PLAZA 5.0)

Genes assigned to this bin (1):
- AagrBONN_evm.TU.Sc2ySwM_369.443

MapMan bin: RNA processing > organelle machinery > RNA modification > C-to-U RNA editing > RNA editing co-factor (WTG1)
Identifier: 16.11.3.3.5
Parent bin: RNA processing > organelle machinery > RNA modification > C-to-U RNA editing
